Lipoprotein biosynthesis (signal peptide cleavage) in Aminomonas paucivorans DSM 12260

Class: Protein modification. Proteins placed by automatic annotation (unreviewed entries).

Other members. Genes: lspA (Apau_0251, E3CY39)
